Hexose metabolism in Pedobacter frigidisoli

Class: Carbohydrate metabolism. Proteins placed by automatic annotation (unreviewed entries).

Member: aldose 1-epimerase (EC 5.1.3.3). Genes: EZ449_20400 (A0A4R0NKC0), EZ449_17725 (A0A4R0NSH7), EZ449_09135 (A0A4R0P1Z7)
  alpha-D-glucose = beta-D-glucose [RHEA:10264]
